Organism: Paraglaciecola arctica BSs20135. Proteins placed by automatic annotation (unreviewed entries).

Sub-pathway: acetyl-CoA from acetate
Step 1 of 2: acetate kinase (EC 2.7.2.1). Genes: ackA (GARC_5344, K6XNQ7)
  acetate + ATP = acetyl phosphate + ADP [RHEA:11352]

Pathway: acetyl-CoA biosynthesis (metabolic intermediate biosynthesis) in Paraglaciecola arctica BSs20135.
